Vitamins and Cofactor Biosynthesis in Clostridium josui JCM 17888
Subsystem of EMBL GEMs Clostridium josui JCM 17888, a genome-scale metabolic model of Clostridium josui JCM 17888. It holds 7 reactions and 6 genes.
The model file names no subsystems; reactions are grouped by the subsystem or pathway that their identifiers have in BiGG, VMH, KEGG or MetaCyc, so a group may be only a fragment of its pathway.

reaction | equation | compartment | EC | gene rule | PMID
Hydroxymethylpyrimidine kinase (CTP) | 4-Amino-5-hydroxymethyl-2-methylpyrimidine + CTP → 4-Amino-2-methyl-5-phosphomethylpyrimidine + CDP + H+ | cytosol | - | WP_024831308.1 | -
Hydroxymethylpyrimidine kinase (UTP) | 4-Amino-5-hydroxymethyl-2-methylpyrimidine + UTP → 4-Amino-2-methyl-5-phosphomethylpyrimidine + H+ + UDP | cytosol | - | WP_024831308.1 | -
Hydroxymethylpyrimidine kinase (GTP) | 4-Amino-5-hydroxymethyl-2-methylpyrimidine + GTP → 4-Amino-2-methyl-5-phosphomethylpyrimidine + GDP + H+ | cytosol | - | WP_024831308.1 | -
5,10-methylenetetrahydrofolate reductase (FADH2) | FADH2 + H+ + 5,10-Methylenetetrahydrofolate → 5-Methyltetrahydrofolate + FAD | cytosol | 1.7.99.5 | WP_024831868.1 | -
Phosphopantothenate-cysteine ligase | D-4'-Phosphopantothenate + CTP + L-Cysteine → N-((R)-4-Phosphopantothenoyl)-L-cysteine + CDP + H+ + Phosphate | cytosol | 6.3.2.5 | WP_024832424.1 or WP_024832425.1 | -
Oxygen Independent coproporphyrinogen-III oxidase | 2 S-Adenosyl-L-methionine + Coproporphyrinogen III + 2 NADPH + 2 Ferredoxin (oxidized form 4:2) → 2 CO2 + 2 5'-Deoxyadenosine + 2 H+ + 2 L-Methionine + 2 NADP+ + Protoporphyrinogen IX + 2 Ferredoxin (reduced form 4:2) | cytosol | - | WP_024834479.1 | -
2C-methyl-D-erythritol 2,4 cyclodiphosphate dehydratase | 2-C-methyl-D-erythritol 2,4-cyclodiphosphate + H+ + Ferredoxin (reduced form 4:2) → 1-hydroxy-2-methyl-2-(E)-butenyl 4-diphosphate + H2O + Ferredoxin (oxidized form 4:2) | cytosol | - | WP_024833909.1 | -